Organism: Atlantisia rogersi. Proteins placed by automatic annotation (unreviewed entries).

Member: L-serine-phosphatidylethanolamine phosphatidyltransferase (EC 2.7.8.29). Genes: Ptdss1_0 (ATLROG_R14100, A0A7L3WHK8), Ptdss1_1 (ATLROG_R03779, A0A7L3WTR4)
  a 1,2-diacyl-sn-glycero-3-phosphoethanolamine + L-serine = a 1,2-diacyl-sn-glycero-3-phospho-L-serine + ethanolamine [RHEA:27606]
  a 1,2-diacyl-sn-glycero-3-phosphocholine + L-serine = a 1,2-diacyl-sn-glycero-3-phospho-L-serine + choline [RHEA:45088]

Pathway: phosphatidylserine biosynthesis (phospholipid metabolism) in Atlantisia rogersi.
